# Valine, leucine and isoleucine biosynthesis - Flammeovirga pectinis
KEGG pathway fll00290
Organism: Flammeovirga pectinis (Prokaryotes > Bacteria > Bacteroidota > Flammeovirga)
Genes are placed on KEGG's reference pathway by orthology. The organism may not use every step.
Only part of this genome's gene assignments is listed here.
Class: Metabolism > Amino acid metabolism

[Valine/isoleucine biosynthesis, pyruvate => valine / 2-oxobutanoate => isoleucine (module M00019, complete in this genome)]
(1) Pyruvate => (S)-2-Acetolactate. (S)-2-Acetolactate + CO2 <=> 2 Pyruvate (R00226, EC 2.2.1.6). Catalysed by acetolactate synthase I/II/III large subunit: ilvB (EI427_12520); acetolactate synthase I/III small subunit: ilvN (EI427_12515).
(2) (S)-2-Acetolactate <=> 3-Hydroxy-3-methyl-2-oxobutanoic acid (R05071, EC 1.1.1.86). Catalysed by ketol-acid reductoisomerase: ilvC (EI427_12510).
(3) 3-Hydroxy-3-methyl-2-oxobutanoic acid <=> (R)-2,3-Dihydroxy-3-methylbutanoate. (R)-2,3-Dihydroxy-3-methylbutanoate + NADP+ <=> 3-Hydroxy-3-methyl-2-oxobutanoic acid + NADPH + H+ (R04440, EC 1.1.1.86). Catalysed by ketol-acid reductoisomerase: ilvC.
  Alternative to steps 2-3: (S)-2-Acetolactate => (R)-2,3-Dihydroxy-3-methylbutanoate. (R)-2,3-Dihydroxy-3-methylbutanoate + NADP+ <=> (S)-2-Acetolactate + NADPH + H+ (R04439, EC 1.1.1.86). Catalysed by ketol-acid reductoisomerase: ilvC.
(4) (R)-2,3-Dihydroxy-3-methylbutanoate => 3-Methyl-2-oxobutanoic acid. (R)-2,3-Dihydroxy-3-methylbutanoate <=> 3-Methyl-2-oxobutanoic acid + H2O (R04441, EC 4.2.1.9). Catalysed by dihydroxy-acid dehydratase: ilvD (EI427_12525).
(5) 3-Methyl-2-oxobutanoic acid => L-Valine. L-Valine + 2-Oxoglutarate <=> 3-Methyl-2-oxobutanoic acid + L-Glutamate (R01214, EC 2.6.1.42). Catalysed by branched-chain amino acid aminotransferase: ilvE (EI427_12530).
(6) New starting compound: 2-Oxobutanoate => (S)-2-Aceto-2-hydroxybutanoate. Pyruvate + 2-Oxobutanoate <=> (S)-2-Aceto-2-hydroxybutanoate + CO2 (R08648, EC 2.2.1.6). Catalysed by acetolactate synthase I/II/III large subunit: ilvB; acetolactate synthase I/III small subunit: ilvN.
(7) (S)-2-Aceto-2-hydroxybutanoate <=> (R)-3-Hydroxy-3-methyl-2-oxopentanoate (R05069, EC 1.1.1.86). Catalysed by ketol-acid reductoisomerase: ilvC.
(8) (R)-3-Hydroxy-3-methyl-2-oxopentanoate <=> (R)-2,3-Dihydroxy-3-methylpentanoate. (R)-2,3-Dihydroxy-3-methylpentanoate + NADP+ <=> (R)-3-Hydroxy-3-methyl-2-oxopentanoate + NADPH + H+ (R05068, EC 1.1.1.86). Catalysed by ketol-acid reductoisomerase: ilvC.
(9) (R)-2,3-Dihydroxy-3-methylpentanoate => (S)-3-Methyl-2-oxopentanoic acid. (R)-2,3-Dihydroxy-3-methylpentanoate <=> (S)-3-Methyl-2-oxopentanoic acid + H2O (R05070, EC 4.2.1.9). Catalysed by dihydroxy-acid dehydratase: ilvD.
(10) (S)-3-Methyl-2-oxopentanoic acid => L-Isoleucine. L-Isoleucine + 2-Oxoglutarate <=> (S)-3-Methyl-2-oxopentanoic acid + L-Glutamate (R02199, EC 2.6.1.42). Catalysed by branched-chain amino acid aminotransferase: ilvE.

[Leucine biosynthesis, 2-oxoisovalerate => 2-oxoisocaproate (module M00432, complete in this genome)]
(1) 3-Methyl-2-oxobutanoic acid + Acetyl-CoA => alpha-Isopropylmalate. Reaction R01213.
(2) alpha-Isopropylmalate <=> (2R,3S)-3-Isopropylmalate. alpha-Isopropylmalate <=> 2-Isopropylmaleate + H2O (R03968, EC 4.2.1.33). Catalysed by 3-isopropylmalate/(R)-2-methylmalate dehydratase large subunit: leuC (EI427_16155); 3-isopropylmalate/(R)-2-methylmalate dehydratase small subunit: leuD (EI427_16160). Then: (2R,3S)-3-Isopropylmalate <=> 2-Isopropylmaleate + H2O (R04001, EC 4.2.1.33). Catalysed by 3-isopropylmalate/(R)-2-methylmalate dehydratase large subunit: leuC; 3-isopropylmalate/(R)-2-methylmalate dehydratase small subunit: leuD.
(3) (2R,3S)-3-Isopropylmalate => 4-Methyl-2-oxopentanoate. (2R,3S)-3-Isopropylmalate + NAD+ <=> (2S)-2-Isopropyl-3-oxosuccinate + NADH + H+ (R04426, EC 1.1.1.85). Catalysed by 3-isopropylmalate dehydrogenase: leuB (EI427_16165). Then: 4-Methyl-2-oxopentanoate + CO2 <=> (2S)-2-Isopropyl-3-oxosuccinate (R01652). Non-enzymatic.

[Isoleucine biosynthesis, pyruvate => 2-oxobutanoate (module M00535, partly present)]
(1) Pyruvate => (R)-2-Methylmalate. Reaction R07399.
(2) (R)-2-Methylmalate => 2-Methylmaleate. (R)-2-Methylmalate <=> 2-Methylmaleate + H2O (R03896, EC 4.2.1.35). Catalysed by 3-isopropylmalate/(R)-2-methylmalate dehydratase large subunit: leuC; 3-isopropylmalate/(R)-2-methylmalate dehydratase small subunit: leuD.
(3) 2-Methylmaleate => D-erythro-3-Methylmalate. 2-Methylmaleate + H2O <=> D-erythro-3-Methylmalate (R03898, EC 4.2.1.35). Catalysed by 3-isopropylmalate/(R)-2-methylmalate dehydratase large subunit: leuC; 3-isopropylmalate/(R)-2-methylmalate dehydratase small subunit: leuD.
(4) D-erythro-3-Methylmalate => 2-Oxobutanoate. 2-Oxobutanoate + CO2 + NADH + H+ <=> D-erythro-3-Methylmalate + NAD+ (R00994, EC 1.1.1.85). Catalysed by 3-isopropylmalate dehydrogenase: leuB.

[Further reactions]
  L-Threonine => 2-Oxobutanoate. L-Threonine <=> 2-Oxobutanoate + Ammonia (R00996, EC 4.3.1.19). Catalysed by threonine dehydratase: ilvA (EI427_12505).
  3-Methyl-2-oxobutanoic acid => L-Valine. L-Valine + H2O + NAD+ <=> 3-Methyl-2-oxobutanoic acid + Ammonia + NADH + H+ (R01434, EC 1.4.1.9). Catalysed by leucine dehydrogenase: EI427_14655.
  (S)-3-Methyl-2-oxopentanoic acid => L-Isoleucine. L-Isoleucine + NAD+ + H2O <=> (S)-3-Methyl-2-oxopentanoic acid + Ammonia + NADH + H+ (R02196, EC 1.4.1.9). Catalysed by leucine dehydrogenase: EI427_14655.
  L-Leucine <=> 4-Methyl-2-oxopentanoate. L-Leucine + H2O + NAD+ <=> 4-Methyl-2-oxopentanoate + Ammonia + NADH + H+ (R01088, EC 1.4.1.9). Catalysed by leucine dehydrogenase: EI427_14655.
  L-Leucine <=> 4-Methyl-2-oxopentanoate. L-Leucine + 2-Oxoglutarate <=> 4-Methyl-2-oxopentanoate + L-Glutamate (R01090, EC 2.6.1.42). Catalysed by branched-chain amino acid aminotransferase: ilvE.

[Modules complete in this genome]
  Valine/isoleucine biosynthesis, pyruvate => valine / 2-oxobutanoate => isoleucine (M00019)
  Isoleucine biosynthesis, threonine => 2-oxobutanoate => isoleucine (M00570)
  Leucine biosynthesis, 2-oxoisovalerate => 2-oxoisocaproate (M00432)
